MapMan bin: Vesicle trafficking > ER export trafficking > Coat protein II (COPII) coatomer machinery > coat protein complex > Sec23/24 cargo adaptor subcomplex
Species: Fragaria vesca
Database: MapMan bin assignment (PLAZA 5.0)
Identifier: 22.1.1.1.3
Parent bin: Vesicle trafficking > ER export trafficking > Coat protein II (COPII) coatomer machinery > coat protein complex
Child terms with annotated genes: Vesicle trafficking > ER export trafficking > Coat protein II (COPII) coatomer machinery > coat protein complex > Sec23/24 cargo adaptor subcomplex > component Sec23 (3); Vesicle trafficking > ER export trafficking > Coat protein II (COPII) coatomer machinery > coat protein complex > Sec23/24 cargo adaptor subcomplex > component Sec24 (3)

Vesicle trafficking > ER export trafficking > Coat protein II (COPII) coatomer machinery > coat protein complex > Sec23/24 cargo adaptor subcomplex > component Sec23 (3):
- FvH4_3g28910
- FvH4_4g12850
- FvH4_7g08110

Vesicle trafficking > ER export trafficking > Coat protein II (COPII) coatomer machinery > coat protein complex > Sec23/24 cargo adaptor subcomplex > component Sec24 (3):
- FvH4_4g05490
- FvH4_4g36000
- FvH4_6g08220
